Fatty acid beta-oxidation in Alkanindiges illinoisensis

Class: Lipid metabolism. Proteins placed by automatic annotation (unreviewed entries).

Member: enoyl-CoA hydratase (EC 4.2.1.17); 3-hydroxyacyl-CoA dehydrogenase (EC 1.1.1.35); 3-hydroxybutyryl-CoA epimerase (EC 5.1.2.3); Delta(3)-Delta(2)-enoyl-CoA isomerase (EC 5.3.3.8). Genes: fadB (E2B99_10685, A0A4Y7XBW0)
  a (3S)-3-hydroxyacyl-CoA = a (2E)-enoyl-CoA + H2O [RHEA:16105]
  a (3S)-3-hydroxyacyl-CoA + NAD(+) = a 3-oxoacyl-CoA + NADH + H(+) [RHEA:22432]
  a 4-saturated-(3S)-3-hydroxyacyl-CoA = a (3E)-enoyl-CoA + H2O [RHEA:20724]
  (3S)-3-hydroxybutanoyl-CoA = (3R)-3-hydroxybutanoyl-CoA [RHEA:21760]
  a (3E)-enoyl-CoA = a 4-saturated (2E)-enoyl-CoA [RHEA:45228]
  a (3Z)-enoyl-CoA = a 4-saturated (2E)-enoyl-CoA [RHEA:45900]
Member: acetyl-CoA C-acyltransferase (EC 2.3.1.16). Genes: fadA (E2B99_10680, A0A4Y7XAA4)
  an acyl-CoA + acetyl-CoA = a 3-oxoacyl-CoA + CoA [RHEA:21564]
Member: 3-hydroxyacyl-CoA dehydrogenase (EC 1.1.1.35). Genes: E2B99_01235 (A0A4Y7XFL0)
  a (3S)-3-hydroxyacyl-CoA + NAD(+) = a 3-oxoacyl-CoA + NADH + H(+) [RHEA:22432]
